Organism: Lolium perenne
Source: MapMan bin assignment (PLAZA 5.0)

Genes assigned to this bin (1):
- V3.Lp_chr1_0G8842

MapMan bin: Cell cycle organisation > mitosis and meiosis > meiotic recombination > meiotic double strand break processing > MRE11-RAD50-NBS1 (MRN) complex > component NBS1
Identifier: 13.3.5.3.1.3
Parent bin: Cell cycle organisation > mitosis and meiosis > meiotic recombination > meiotic double strand break processing > MRE11-RAD50-NBS1 (MRN) complex
